Pantothenate and CoA biosynthesis - Cyanistes caeruleus (blue tit)
KEGG pathway ccae00770
Organism: Cyanistes caeruleus (blue tit) (Eukaryotes > Animals > Birds > Passeriformes)
Genes are placed on KEGG's reference pathway by orthology. The organism may not use every step.
Class: Metabolism > Metabolism of cofactors and vitamins

[Pyrimidine degradation, uracil => beta-alanine, thymine => 3-aminoisobutanoate (module M00046, complete in this genome)]
1) Uracil <=> 5,6-Dihydrouracil. 5,6-Dihydrouracil + NADP+ <=> Uracil + NADPH + H+ (R00978, EC 1.3.1.2). Catalysed by dihydropyrimidine dehydrogenase (NADP+): DPYD (111932636).
2) 5,6-Dihydrouracil => 3-Ureidopropionate. 5,6-Dihydrouracil + H2O <=> 3-Ureidopropionate (R02269, EC 3.5.2.2). Catalysed by dihydropyrimidinase: DPYS (111924477).
3) 3-Ureidopropionate => beta-Alanine. 3-Ureidopropionate + H2O <=> beta-Alanine + CO2 + Ammonia (R00905, EC 3.5.1.6). Catalysed by beta-ureidopropionase: UPB1 (111936634).
4) New starting compound: Thymine => (R)-5,6-Dihydrothymine. (R)-5,6-Dihydrothymine + NADP+ <=> Thymine + NADPH + H+ (R01415, EC 1.3.1.2). Catalysed by dihydropyrimidine dehydrogenase (NADP+): DPYD.
5) (R)-5,6-Dihydrothymine => (R)-3-Ureidoisobutyrate. (R)-5,6-Dihydrothymine + H2O <=> (R)-3-Ureidoisobutyrate (R03055, EC 3.5.2.2). Catalysed by dihydropyrimidinase: DPYS.
6) (R)-3-Ureidoisobutyrate => (R)-3-Amino-2-methylpropanoate. (R)-3-Ureidoisobutyrate + H2O <=> (R)-3-Amino-2-methylpropanoate + CO2 + Ammonia (R04666, EC 3.5.1.6). Catalysed by beta-ureidopropionase: UPB1.

[Further reactions]
  (R)-4'-Phosphopantothenoyl-L-cysteine => Pantetheine 4'-phosphate. (R)-4'-Phosphopantothenoyl-L-cysteine <=> Pantetheine 4'-phosphate + CO2 (R03269, EC 4.1.1.36). Catalysed by phosphopantothenoylcysteine decarboxylase: PPCDC (111934270).
  Pantetheine 4'-phosphate <=> Dephospho-CoA. ATP + Pantetheine 4'-phosphate <=> Diphosphate + Dephospho-CoA (R03035, EC 2.7.7.3). Catalysed by phosphopantetheine adenylyltransferase / dephospho-CoA kinase: COASY (111945936).
  L-Valine <=> 3-Methyl-2-oxobutanoic acid. L-Valine + 2-Oxoglutarate <=> 3-Methyl-2-oxobutanoic acid + L-Glutamate (R01214, EC 2.6.1.42). Catalysed by branched-chain amino acid aminotransferase: BCAT1 (111930227), BCAT2 (111945232).
  L-Aspartate => beta-Alanine. L-Aspartate <=> beta-Alanine + CO2 (R00489, EC 4.1.1.11). Catalysed by sulfinoalanine decarboxylase / aspartate 1-decarboxylase: GADL1 (111923502), CSAD (111940478).
  Pantothenate => D-4'-Phosphopantothenate. ATP + Pantothenate <=> ADP + D-4'-Phosphopantothenate (R03018, EC 2.7.1.33). Catalysed by type II pantothenate kinase: PANK2 (111929112), PANK3 (111935737), PANK1 (111931172).
  Dephospho-CoA => CoA. ATP + Dephospho-CoA <=> ADP + CoA (R00130, EC 2.7.1.24). Catalysed by phosphopantetheine adenylyltransferase / dephospho-CoA kinase: COASY.
  3-Aminopropanal => beta-Alanine. 3-Aminopropanal + NAD+ + H2O <=> beta-Alanine + NADH + H+ (R00904, EC 1.2.1.3). Catalysed by aldehyde dehydrogenase (NAD+): ALDH2 (111936423), 111937815, 111937817.
  Pantetheine 4'-phosphate <=> Dephospho-CoA. Dephospho-CoA + H2O <=> Pantetheine 4'-phosphate + AMP (R03036, EC 3.6.1.9). Catalysed by ectonucleotide pyrophosphatase/phosphodiesterase family member 1/3: ENPP1 (111927693), ENPP3 (111927694).
  CoA + Apo-[acyl-carrier protein] => Acyl-carrier protein + Adenosine 3',5'-bisphosphate. CoA + Apo-[acyl-carrier protein] <=> Adenosine 3',5'-bisphosphate + Acyl-carrier protein (R01625, EC 2.7.8.-). Catalysed by 4'-phosphopantetheinyl transferase: AASDHPPT (111924189).
  Pantetheine => Pantetheine 4'-phosphate. ATP + Pantetheine <=> ADP + Pantetheine 4'-phosphate (R02971, EC 2.7.1.33). Catalysed by type II pantothenate kinase: PANK2, PANK3, PANK1.
  Pantetheine => Pantothenate. Pantetheine + H2O <=> Pantothenate + Cysteamine (R02973, EC 3.5.1.92). Catalysed by pantetheine hydrolase: 111927686, 111927687.
  N-((R)-Pantothenoyl)-L-cysteine => (R)-4'-Phosphopantothenoyl-L-cysteine. ATP + N-((R)-Pantothenoyl)-L-cysteine <=> ADP + (R)-4'-Phosphopantothenoyl-L-cysteine (R04391, EC 2.7.1.33). Catalysed by type II pantothenate kinase: PANK2, PANK3, PANK1.

[Modules complete in this genome]
  Pyrimidine degradation, uracil => beta-alanine, thymine => 3-aminoisobutanoate (M00046)
